One subsystem of EMBL GEMs Devosia geojensis BD c194, a genome-scale metabolic model of Devosia geojensis BD c194: 110 reactions and 45 genes.
The model file names no subsystems; reactions are grouped by the subsystem or pathway that their identifiers have in BiGG, VMH, KEGG or MetaCyc, so a group may be only a fragment of its pathway.

reaction | equation | compartment | EC | gene rule | PMID
3-oxoacyl-[acyl-carrier-protein] reductase (n-C4:0) | Acetoacetyl-ACP + H+ + NADPH <-> (3R)-3-Hydroxyacyl-[acyl-carrier protein] + NADP+ | cytosol | 1.1.1.100 | WP_046106579.1 or WP_046106913.1 or WP_046108223.1 or WP_046109404.1 or WP_046109689.1 | -
3-hydroxyacyl-[acyl-carrier-protein] dehydratase (n-C4:0) | (3R)-3-Hydroxyacyl-[acyl-carrier protein] -> But-2-enoyl-[acyl-carrier protein] + H2O | cytosol | 4.2.1.58 | WP_046109060.1 or WP_046110502.1 | -
Enoyl-[acyl-carrier-protein] reductase (NADH) (n-C4:0) | But-2-enoyl-[acyl-carrier protein] + H+ + NADH -> Butyryl-ACP (n-C4:0ACP) + NAD+ | cytosol | 2.3.1.- | WP_046109746.1 | -
3-oxoacyl-[acyl-carrier-protein] synthase (n-C6:0) | Butyryl-ACP (n-C4:0ACP) + H+ + Malonyl-[acyl-carrier protein] -> 3-Oxohexanoyl-[acyl-carrier protein] + Acyl carrier protein + CO2 | cytosol | 2.3.1.86 | WP_046106922.1 or WP_046109191.1 or WP_046110501.1 | -
3-oxoacyl-[acyl-carrier-protein] reductase (n-C6:0) | 3-Oxohexanoyl-[acyl-carrier protein] + H+ + NADPH <-> (R)-3-Hydroxyhexanoyl-[acyl-carrier protein] + NADP+ | cytosol | 2.3.1.86 | WP_046106579.1 or WP_046106913.1 or WP_046108223.1 or WP_046109404.1 or WP_046109689.1 | -
3-hydroxyacyl-[acyl-carrier-protein] dehydratase (n-C6:0) | (R)-3-Hydroxyhexanoyl-[acyl-carrier protein] -> H2O + Trans-Hex-2-enoyl-[acyl-carrier protein] | cytosol | 4.2.1.59 | WP_046109060.1 or WP_046110502.1 | -
Enoyl-[acyl-carrier-protein] reductase (NADH) (n-C6:0) | H+ + NADH + Trans-Hex-2-enoyl-[acyl-carrier protein] -> Hexanoyl-ACP (n-C6:0ACP) + NAD+ | cytosol | 2.3.1.- | WP_046109746.1 | -
3-oxoacyl-[acyl-carrier-protein] synthase (n-C8:0) | H+ + Hexanoyl-ACP (n-C6:0ACP) + Malonyl-[acyl-carrier protein] -> 3-Oxooctanoyl-[acyl-carrier protein] + Acyl carrier protein + CO2 | cytosol | 2.3.1.86 | WP_046106922.1 or WP_046109191.1 or WP_046110501.1 | -
3-oxoacyl-[acyl-carrier-protein] reductase (n-C8:0) | 3-Oxooctanoyl-[acyl-carrier protein] + H+ + NADPH <-> (R)-3-Hydroxyoctanoyl-[acyl-carrier protein] + NADP+ | cytosol | 2.3.1.86 | WP_046106579.1 or WP_046106913.1 or WP_046108223.1 or WP_046109404.1 or WP_046109689.1 | -
3-hydroxyacyl-[acyl-carrier-protein] dehydratase (n-C8:0) | (R)-3-Hydroxyoctanoyl-[acyl-carrier protein] -> H2O + Trans-Oct-2-enoyl-[acyl-carrier protein] | cytosol | 4.2.1.59 | WP_046109060.1 or WP_046110502.1 | -
Enoyl-[acyl-carrier-protein] reductase (NADH) (n-C8:0) | H+ + NADH + Trans-Oct-2-enoyl-[acyl-carrier protein] -> NAD+ + Octanoyl-ACP (n-C8:0ACP) | cytosol | 2.3.1.- | WP_046109746.1 | -
3-oxoacyl-[acyl-carrier-protein] synthase (n-C10:0) | H+ + Malonyl-[acyl-carrier protein] + Octanoyl-ACP (n-C8:0ACP) -> 3-Oxodecanoyl-[acyl-carrier protein] + Acyl carrier protein + CO2 | cytosol | 2.3.1.86 | WP_046106922.1 or WP_046109191.1 or WP_046110501.1 | -
3-oxoacyl-[acyl-carrier-protein] reductase (n-C10:0) | 3-Oxodecanoyl-[acyl-carrier protein] + H+ + NADPH <-> (R)-3-Hydroxydecanoyl-[acyl-carrier protein] + NADP+ | cytosol | 2.3.1.86 | WP_046106579.1 or WP_046106913.1 or WP_046108223.1 or WP_046109404.1 or WP_046109689.1 | -
3-hydroxyacyl-[acyl-carrier-protein] dehydratase (n-C10:0) | (R)-3-Hydroxydecanoyl-[acyl-carrier protein] -> H2O + Trans-Dec-2-enoyl-[acyl-carrier protein] | cytosol | 4.2.1.59 | WP_046109060.1 or WP_046110502.1 | -
Enoyl-[acyl-carrier-protein] reductase (NADH) (n-C10:0) | H+ + NADH + Trans-Dec-2-enoyl-[acyl-carrier protein] -> Decanoyl-ACP (n-C10:0ACP) + NAD+ | cytosol | 2.3.1.- | WP_046109746.1 | -
3-oxoacyl-[acyl-carrier-protein] synthase (n-C12:0) | Decanoyl-ACP (n-C10:0ACP) + H+ + Malonyl-[acyl-carrier protein] -> 3-Oxododecanoyl-[acyl-carrier protein] + Acyl carrier protein + CO2 | cytosol | 2.3.1.86 | WP_046106922.1 or WP_046109191.1 or WP_046110501.1 | -
3-oxoacyl-[acyl-carrier-protein] reductase (n-C12:0) | 3-Oxododecanoyl-[acyl-carrier protein] + H+ + NADPH <-> (R)-3-Hydroxydodecanoyl-[acyl-carrier protein] + NADP+ | cytosol | 2.3.1.86 | WP_046106579.1 or WP_046106913.1 or WP_046108223.1 or WP_046109404.1 or WP_046109689.1 | -
3-hydroxyacyl-[acyl-carrier-protein] dehydratase (n-C12:0) | (R)-3-Hydroxydodecanoyl-[acyl-carrier protein] -> H2O + Trans-Dodec-2-enoyl-[acyl-carrier protein] | cytosol | 4.2.1.59 | WP_046109060.1 or WP_046110502.1 | -
Enoyl-[acyl-carrier-protein] reductase (NADH) (n-C12:0) | H+ + NADH + Trans-Dodec-2-enoyl-[acyl-carrier protein] -> Dodecanoyl-ACP (n-C12:0ACP) + NAD+ | cytosol | 2.3.1.- | WP_046109746.1 | -
3-oxoacyl-[acyl-carrier-protein] synthase (n-C14:0) | Dodecanoyl-ACP (n-C12:0ACP) + H+ + Malonyl-[acyl-carrier protein] -> 3-Oxotetradecanoyl-[acyl-carrier protein] + Acyl carrier protein + CO2 | cytosol | 2.3.1.86 | WP_046106922.1 or WP_046109191.1 or WP_046110501.1 | -
3-oxoacyl-[acyl-carrier-protein] reductase (n-C14:0) | 3-Oxotetradecanoyl-[acyl-carrier protein] + H+ + NADPH <-> (R)-3-Hydroxytetradecanoyl-[acyl-carrier protein] + NADP+ | cytosol | 2.3.1.86 | WP_046106579.1 or WP_046106913.1 or WP_046108223.1 or WP_046109404.1 or WP_046109689.1 | -
3-hydroxyacyl-[acyl-carrier-protein] dehydratase (n-C14:0) | (R)-3-Hydroxytetradecanoyl-[acyl-carrier protein] -> H2O + Trans-Tetradec-2-enoyl-[acyl-carrier protein] | cytosol | 4.2.1.59 | WP_046109060.1 or WP_046110502.1 | -
Enoyl-[acyl-carrier-protein] reductase (NADH) (n-C14:0) | H+ + NADH + Trans-Tetradec-2-enoyl-[acyl-carrier protein] -> Myristoyl-ACP (n-C14:0ACP) + NAD+ | cytosol | 2.3.1.- | WP_046109746.1 | -
3-oxoacyl-[acyl-carrier-protein] synthase (n-C16:0) | H+ + Malonyl-[acyl-carrier protein] + Myristoyl-ACP (n-C14:0ACP) -> 3-Oxohexadecanoyl-[acyl-carrier protein] + Acyl carrier protein + CO2 | cytosol | 2.3.1.86 | WP_046106922.1 or WP_046109191.1 or WP_046110501.1 | -
3-oxoacyl-[acyl-carrier-protein] reductase (n-C16:0) | 3-Oxohexadecanoyl-[acyl-carrier protein] + H+ + NADPH <-> R-3-hydroxypalmitoyl-[acyl-carrier protein] + NADP+ | cytosol | 2.3.1.86 | WP_046106579.1 or WP_046106913.1 or WP_046108223.1 or WP_046109404.1 or WP_046109689.1 | -
3-hydroxyacyl-[acyl-carrier-protein] dehydratase (n-C16:0) | R-3-hydroxypalmitoyl-[acyl-carrier protein] -> H2O + Trans-Hexadec-2-enoyl-[acyl-carrier protein] | cytosol | 4.2.1.59 | WP_046109060.1 or WP_046110502.1 | -
Enoyl-[acyl-carrier-protein] reductase (NADH) (n-C16:0) | H+ + NADH + Trans-Hexadec-2-enoyl-[acyl-carrier protein] -> NAD+ + Palmitoyl-ACP (n-C16:0ACP) | cytosol | 1.3.1.9 | WP_046109746.1 | -
3-oxoacyl-[acyl-carrier-protein] synthase (n-C18:0) | H+ + Malonyl-[acyl-carrier protein] + Palmitoyl-ACP (n-C16:0ACP) -> 3-Oxooctadecanoyl-[acyl-carrier protein] + Acyl carrier protein + CO2 | cytosol | 2.3.1.41 | WP_046106922.1 or WP_046109191.1 or WP_046110501.1 | -
3-oxoacyl-[acyl-carrier-protein] reductase (n-C18:0) | 3-Oxooctadecanoyl-[acyl-carrier protein] + H+ + NADPH <-> (R)-3-Hydroxyoctadecanoyl-[acyl-carrier protein] + NADP+ | cytosol | 1.1.1.100 | WP_046106579.1 or WP_046106913.1 or WP_046108223.1 or WP_046109404.1 or WP_046109689.1 | -
3-hydroxyacyl-[acyl-carrier-protein] dehydratase (n-C18:0) | (R)-3-Hydroxyoctadecanoyl-[acyl-carrier protein] -> H2O + Trans-octadec-2-enoyl-[acyl-carrier protein] | cytosol | 4.2.1.61 | WP_046109060.1 or WP_046110502.1 | -
Enoyl-[acyl-carrier-protein] reductase (NADH) (n-C18:0) | H+ + NADH + Trans-octadec-2-enoyl-[acyl-carrier protein] -> NAD+ + Octadecanoyl-ACP (n-C18:0ACP) | cytosol | 1.3.1.9 | WP_046109746.1 | -
Enoyl-[acyl-carrier-protein] reductase (NADPH) (n-C18:0) | H+ + NADPH + Trans-octadec-2-enoyl-[acyl-carrier protein] -> NADP+ + Octadecanoyl-ACP (n-C18:0ACP) | cytosol | 1.3.1.10 | WP_046109746.1 | -
Acyl-[acyl-carrier-protein] synthetase  (n-C14:1) | Acyl carrier protein + ATP + Tetradecenoate (n-C14:1) -> AMP + Diphosphate + Cis-tetradec-7-enoyl-[acyl-carrier protein] (n-C14:1) | cytosol | 6.2.1.20 | - | -
3-oxoacyl-[acyl-carrier-protein] synthase (n-C16:1) | H+ + Malonyl-[acyl-carrier protein] + Cis-tetradec-7-enoyl-[acyl-carrier protein] (n-C14:1) -> 3-oxo-cis-palm-9-eoyl-[acyl-carrier protein] + Acyl carrier protein + CO2 | cytosol | 2.3.1.41 | WP_046106922.1 or WP_046109191.1 or WP_046110501.1 | -
3-oxoacyl-[acyl-carrier-protein] reductase (n-C16:1) | 3-oxo-cis-palm-9-eoyl-[acyl-carrier protein] + H+ + NADPH -> (R)-3-hydroxy-cis-palm-9-eoyl-[acyl-carrier protein] + NADP+ | cytosol | 1.1.1.100 | WP_046106579.1 or WP_046106913.1 or WP_046108223.1 or WP_046109404.1 or WP_046109689.1 | -
3-hydroxyacyl-[acyl-carrier-protein] dehydratase (n-C16:1) | (R)-3-hydroxy-cis-palm-9-eoyl-[acyl-carrier protein] -> H2O + Trans-3-cis-9-palmitoleoyl-[acyl-carrier protein] | cytosol | 4.2.1.61 | WP_046109060.1 or WP_046110502.1 | -
Enoyl-[acyl-carrier-protein] reductase (NADH) (n-C16:1) | H+ + NADH + Trans-3-cis-9-palmitoleoyl-[acyl-carrier protein] -> Cis-hexadec-9-enoyl-[acyl-carrier protein] (n-C16:1) + NAD+ | cytosol | 1.3.1.9 | WP_046109746.1 | -
3-oxoacyl-[acyl-carrier-protein] synthase (n-C18:1) | H+ + Cis-hexadec-9-enoyl-[acyl-carrier protein] (n-C16:1) + Malonyl-[acyl-carrier protein] -> 3-oxo-cis-vacc-11-enoyl-[acyl-carrier protein] + Acyl carrier protein + CO2 | cytosol | 2.3.1.179 | WP_046106922.1 or WP_046109191.1 or WP_046110501.1 | -
3-oxoacyl-[acyl-carrier-protein] reductase (n-C18:1) | 3-oxo-cis-vacc-11-enoyl-[acyl-carrier protein] + H+ + NADPH -> (R)-3-hydroxy-cis-vacc-11-enoyl-[acyl-carrier protein] + NADP+ | cytosol | 1.1.1.100 | WP_046106579.1 or WP_046106913.1 or WP_046108223.1 or WP_046109404.1 or WP_046109689.1 | -
3-hydroxyacyl-[acyl-carrier-protein] dehydratase (n-C18:1) | (R)-3-hydroxy-cis-vacc-11-enoyl-[acyl-carrier protein] -> H2O + Trans-3-cis-11-vacceoyl-[acyl-carrier protein] | cytosol | 4.2.1.61 | WP_046109060.1 or WP_046110502.1 | -
Enoyl-[acyl-carrier-protein] reductase (NADH) (n-C18:1) | H+ + NADH + Trans-3-cis-11-vacceoyl-[acyl-carrier protein] -> NAD+ + Cis-octadec-11-enoyl-[acyl-carrier protein] (n-C18:1) | cytosol | 1.3.1.9 | WP_046109746.1 | -
Enoyl-[acyl-carrier-protein] reductase (NADPH) (n-C18:1) | H+ + NADPH + Trans-3-cis-11-vacceoyl-[acyl-carrier protein] -> NADP+ + Cis-octadec-11-enoyl-[acyl-carrier protein] (n-C18:1) | cytosol | 1.3.1.10 | WP_046109746.1 | -
Acyl-[acyl-carrier-protein] synthetase  (n-C8:0) | Acyl carrier protein + ATP + Octanoate (n-C8:0) -> AMP + Octanoyl-ACP (n-C8:0ACP) + Diphosphate | cytosol | 6.2.1. | - | -
Enoyl-[acyl-carrier-protein] reductase (NADPH) (n-C16:1) | H+ + NADPH + Trans-3-cis-9-palmitoleoyl-[acyl-carrier protein] -> Cis-hexadec-9-enoyl-[acyl-carrier protein] (n-C16:1) + NADP+ | cytosol | 1.3.1.10 | WP_046109746.1 | -
Enoyl-[acyl-carrier-protein] reductase (NADPH) (n-C16:0) | H+ + NADPH + Trans-Hexadec-2-enoyl-[acyl-carrier protein] -> NADP+ + Palmitoyl-ACP (n-C16:0ACP) | cytosol | 1.3.1.10 | WP_046109746.1 | -
Enoyl-[acyl-carrier-protein] reductase (NADPH) (n-C14:0) | H+ + NADPH + Trans-Tetradec-2-enoyl-[acyl-carrier protein] -> Myristoyl-ACP (n-C14:0ACP) + NADP+ | cytosol | 2.3.1.86 | WP_046109746.1 | -
Enoyl-[acyl-carrier-protein] reductase (NADPH) (n-C12:0) | H+ + NADPH + Trans-Dodec-2-enoyl-[acyl-carrier protein] -> Dodecanoyl-ACP (n-C12:0ACP) + NADP+ | cytosol | 2.3.1.86 | WP_046109746.1 | -
Enoyl-[acyl-carrier-protein] reductase (NADPH) (n-C10:0) | H+ + NADPH + Trans-Dec-2-enoyl-[acyl-carrier protein] -> Decanoyl-ACP (n-C10:0ACP) + NADP+ | cytosol | 2.3.1.86 | WP_046109746.1 | -
Trans-2-decenoyl-ACP isomerase | Trans-Dec-2-enoyl-[acyl-carrier protein] <-> Cis-dec-3-enoyl-[acyl-carrier protein] (n-C10:1) | cytosol | - | WP_046109060.1 or WP_046110502.1 | -
3-oxoacyl-[acyl-carrier-protein] synthase (n-C12:1) | Cis-dec-3-enoyl-[acyl-carrier protein] (n-C10:1) + H+ + Malonyl-[acyl-carrier protein] -> 3-oxo-cis-dodec-5-enoyl-[acyl-carrier protein] + Acyl carrier protein + CO2 | cytosol | 2.3.1.41 | WP_046106922.1 or WP_046109191.1 or WP_046110501.1 | -
3-oxoacyl-[acyl-carrier-protein] reductase (n-C12:1) | 3-oxo-cis-dodec-5-enoyl-[acyl-carrier protein] + H+ + NADPH -> (R)-3-hydroxy-cis-dodec-5-enoyl-[acyl-carrier protein] + NADP+ | cytosol | 1.1.1.100 | WP_046106579.1 or WP_046106913.1 or WP_046108223.1 or WP_046109404.1 or WP_046109689.1 | -
3-hydroxyacyl-[acyl-carrier-protein] dehydratase (n-C12:1) | (R)-3-hydroxy-cis-dodec-5-enoyl-[acyl-carrier protein] -> H2O + Trans-3-cis-5-dodecenoyl-[acyl-carrier protein] | cytosol | 4.2.1.61 | WP_046109060.1 or WP_046110502.1 | -
Enoyl-[acyl-carrier-protein] reductase (NADH) (n-C12:1) | H+ + NADH + Trans-3-cis-5-dodecenoyl-[acyl-carrier protein] -> Cis-dodec-5-enoyl-[acyl-carrier protein] (n-C12:1) + NAD+ | cytosol | 1.3.1.9 | WP_046109746.1 | -
3-oxoacyl-[acyl-carrier-protein] synthase (n-C14:1) | Cis-dodec-5-enoyl-[acyl-carrier protein] (n-C12:1) + H+ + Malonyl-[acyl-carrier protein] -> 3-oxo-cis-myristol-7-eoyl-[acyl-carrier protein] + Acyl carrier protein + CO2 | cytosol | 2.3.1.41 | WP_046106922.1 or WP_046109191.1 or WP_046110501.1 | -
3-oxoacyl-[acyl-carrier-protein] reductase (n-C14:1) | 3-oxo-cis-myristol-7-eoyl-[acyl-carrier protein] + H+ + NADPH -> (R)-3-hydroxy-cis-myristol-7-eoyl-[acyl-carrier protein] + NADP+ | cytosol | 1.1.1.100 | WP_046106579.1 or WP_046106913.1 or WP_046108223.1 or WP_046109404.1 or WP_046109689.1 | -
3-hydroxyacyl-[acyl-carrier-protein] dehydratase (n-C14:1) | (R)-3-hydroxy-cis-myristol-7-eoyl-[acyl-carrier protein] -> H2O + Trans-3-cis-7-myristoleoyl-[acyl-carrier protein] | cytosol | 4.2.1.61 | WP_046109060.1 or WP_046110502.1 | -
Enoyl-[acyl-carrier-protein] reductase (NADH) (n-C14:1) | H+ + NADH + Trans-3-cis-7-myristoleoyl-[acyl-carrier protein] -> NAD+ + Cis-tetradec-7-enoyl-[acyl-carrier protein] (n-C14:1) | cytosol | 1.3.1.9 | WP_046109746.1 | -
Enoyl-[acyl-carrier-protein] reductase (NADPH) (n-C14:1) | H+ + NADPH + Trans-3-cis-7-myristoleoyl-[acyl-carrier protein] -> NADP+ + Cis-tetradec-7-enoyl-[acyl-carrier protein] (n-C14:1) | cytosol | 1.3.1.10 | WP_046109746.1 | -
Enoyl-[acyl-carrier-protein] reductase (NADPH) (n-C12:1) | H+ + NADPH + Trans-3-cis-5-dodecenoyl-[acyl-carrier protein] -> Cis-dodec-5-enoyl-[acyl-carrier protein] (n-C12:1) + NADP+ | cytosol | 1.3.1.10 | WP_046109746.1 | -
Enoyl-[acyl-carrier-protein] reductase (NADPH) (n-C8:0) | H+ + NADPH + Trans-Oct-2-enoyl-[acyl-carrier protein] -> NADP+ + Octanoyl-ACP (n-C8:0ACP) | cytosol | 2.3.1.86 | WP_046109746.1 | -
Enoyl-[acyl-carrier-protein] reductase (NADPH) (n-C6:0) | H+ + NADPH + Trans-Hex-2-enoyl-[acyl-carrier protein] -> Hexanoyl-ACP (n-C6:0ACP) + NADP+ | cytosol | 2.3.1.86 | WP_046109746.1 | -
Enoyl-[acyl-carrier-protein] reductase (NADPH) (n-C4:0) | But-2-enoyl-[acyl-carrier protein] + H+ + NADPH -> Butyryl-ACP (n-C4:0ACP) + NADP+ | cytosol | 2.3.1.86 | WP_046109746.1 | -
D-alanine-D-alanine ligase (reversible) | 2 D-Alanine + ATP <-> ADP + D-Alanyl-D-alanine + H+ + Phosphate | cytosol | 6.3.2.4 | WP_046107400.1 | -
UDP-N-acetylmuramoyl-L-alanyl-D-glutamyl-meso-2,6-diaminopimeloyl-D-alanyl-D-alanine synthetase | D-Alanyl-D-alanine + ATP + UDP-N-acetylmuramoyl-L-alanyl-D-gamma-glutamyl-meso-2,6-diaminopimelate -> ADP + H+ + Phosphate + UDP-N-acetylmuramoyl-L-alanyl-D-glutamyl-meso-2,6-diaminopimeloyl-D-alanyl-D-alanine | cytosol | 6.3.2.10 | WP_046107407.1 | -
Phospho-N-acetylmuramoyl-pentapeptide-transferase (meso-2,6-diaminopimelate) | Undecaprenyl phosphate + UDP-N-acetylmuramoyl-L-alanyl-D-glutamyl-meso-2,6-diaminopimeloyl-D-alanyl-D-alanine -> Undecaprenyl-diphospho-N-acetylmuramoyl-L-alanyl-D-glutamyl-meso-2,6-diaminopimeloyl-D-alanyl-D-alanine + UMP | cytosol | 2.7.8.13 | WP_046107406.1 or WP_046110071.1 | -
UDP-N-acetylglucosamine-N-acetylmuramyl-(pentapeptide)pyrophosphoryl-undecaprenol N-acetylglucosamine transferase | UDP-N-acetyl-D-glucosamine + Undecaprenyl-diphospho-N-acetylmuramoyl-L-alanyl-D-glutamyl-meso-2,6-diaminopimeloyl-D-alanyl-D-alanine -> H+ + Undecaprenyl-diphospho-N-acetylmuramoyl-(N-acetylglucosamine)-L-ala-D-glu-meso-2,6-diaminopimeloyl-D-ala-D-ala + UDP | cytosol | 2.4.1.227 | WP_046107403.1 | -
Ethanolamine ammonia-lyase | Ethanolamine -> Acetaldehyde + Ammonium | cytosol | 4.3.1.7 | - | -
Fatty-acid-CoA thioesterase (tetradecanoate) | H2O + Tetradecanoyl-CoA (n-C14:0CoA) -> CoA + H+ + Tetradecanoate (n-C14:0) | cytosol | 3.1.2.2 | WP_046106790.1 | -
Fatty-acid-CoA thioesterase (hexadecanoate) | H2O + Palmitoyl-CoA (n-C16:0CoA) -> CoA + H+ + Hexadecanoate (n-C16:0) | cytosol | 3.1.2.22 | WP_046106790.1 | -
Fatty-acid-CoA thioesterase (octadecanoate) | H2O + Stearoyl-CoA (n-C18:0CoA) -> CoA + H+ + Octadecanoate (n-C18:0) | cytosol | 3.1.2.2 | - | -
Fatty-acid-CoA thioesterase (octanoate) | H2O + Octanoyl-CoA (n-C8:0CoA) -> CoA + H+ + Octanoate (n-C8:0) | cytosol | - | - | -
Fatty-acid-CoA ligase (dodecanoate transport via vectoral Co-A coupling) | ATP [cytosol] + CoA [cytosol] + Dodecanoate (n-C12:0) [periplasm] + H+ [periplasm] -> AMP [cytosol] + Dodecanoyl-CoA (n-C12:0CoA) [cytosol] + H+ [cytosol] + Diphosphate [cytosol] | several | - | - | -
Fatty-acid-CoA ligase (tetradecenoate transport via vectoral Co-A coupling) | ATP [cytosol] + CoA [cytosol] + H+ [periplasm] + Tetradecenoate (n-C14:1) [periplasm] -> AMP [cytosol] + H+ [cytosol] + Diphosphate [cytosol] + Tetradecenoyl-CoA (n-C14:1CoA) [cytosol] | several | - | - | -
Fatty-acid-CoA thioesterase (tetradecenoate) | H2O + Tetradecenoyl-CoA (n-C14:1CoA) -> CoA + H+ + Tetradecenoate (n-C14:1) | cytosol | - | - | -
Fatty-acid-CoA ligase (hexadecenoate transport via vectoral Co-A coupling) | ATP [cytosol] + CoA [cytosol] + H+ [periplasm] + Hexadecenoate (n-C16:1) [periplasm] -> AMP [cytosol] + H+ [cytosol] + Hexadecenoyl-CoA (n-C16:1CoA) [cytosol] + Diphosphate [cytosol] | several | - | - | -
Fatty-acid-CoA thioesterase (hexadecenoate) | H2O + Hexadecenoyl-CoA (n-C16:1CoA) -> CoA + H+ + Hexadecenoate (n-C16:1) | cytosol | - | WP_046106790.1 | -
Fatty-acid-CoA ligase (octadecenoate transport via vectoral Co-A coupling) | ATP [cytosol] + CoA [cytosol] + H+ [periplasm] + Octadecenoate (n-C18:1) [periplasm] -> AMP [cytosol] + H+ [cytosol] + Octadecenoyl-CoA (n-C18:1CoA) [cytosol] + Diphosphate [cytosol] | several | - | - | -
Glucosamine-1-phosphate N-acetyltransferase | Acetyl-CoA + D-Glucosamine 1-phosphate -> N-Acetyl-D-glucosamine 1-phosphate + CoA + H+ | cytosol | 2.3.1.157 | WP_046107563.1 | -
UDP-N-acetylglucosamine diphosphorylase | N-Acetyl-D-glucosamine 1-phosphate + H+ + UTP -> Diphosphate + UDP-N-acetyl-D-glucosamine | cytosol | 2.7.7.23 | WP_046107563.1 | -
UDP-N-acetylglucosamine 1-carboxyvinyltransferase | Phosphoenolpyruvate + UDP-N-acetyl-D-glucosamine -> Phosphate + UDP-N-acetyl-3-O-(1-carboxyvinyl)-D-glucosamine | cytosol | 2.5.1.7 | WP_046110741.1 | -
UDP-N-acetylenolpyruvoylglucosamine reductase | H+ + NADPH + UDP-N-acetyl-3-O-(1-carboxyvinyl)-D-glucosamine -> NADP+ + UDP-N-acetylmuramate | cytosol | 1.3.1.98 | WP_046107401.1 | -
UDP-N-acetylmuramoyl-L-alanine synthetase | L-Alanine + ATP + UDP-N-acetylmuramate -> ADP + H+ + Phosphate + UDP-N-acetylmuramoyl-L-alanine | cytosol | 6.3.2.8 | WP_046107402.1 | -
UDP-N-acetylmuramoyl-L-alanyl-D-glutamate synthetase | ATP + D-Glutamate + UDP-N-acetylmuramoyl-L-alanine -> ADP + H+ + Phosphate + UDP-N-acetylmuramoyl-L-alanyl-D-glutamate | cytosol | 6.3.2.9 | WP_052731655.1 | -
UDP-N-acetylmuramoyl-L-alanyl-D-glutamyl-meso-2,6-diaminopimelate synthetase | Meso-2,6-Diaminoheptanedioate + ATP + UDP-N-acetylmuramoyl-L-alanyl-D-glutamate -> ADP + H+ + Phosphate + UDP-N-acetylmuramoyl-L-alanyl-D-gamma-glutamyl-meso-2,6-diaminopimelate | cytosol | 6.3.2.13 | WP_046107408.1 | -
Alpha-D-glucose cytidylyltransferase | CTP + D-Glucose 1-phosphate + H+ <-> Diphosphate + CDP-glucose | cytosol | 2.7.7.33 | - | -
CDP glucose 4 6 dehydratase | CDP-glucose -> H2O + CDP-4-dehydro-6-deoxy-D-glucose | cytosol | 4.2.1.45 | - | -
CDP 4 dehydro 6 deoxyglucose reductase | H+ + NADH + CDP-4-dehydro-6-deoxy-D-glucose -> H2O + NAD+ + CDP-4-dehydro-3-6-dideoxy-D-glucose | cytosol | - | - | -
CDP abequose synthase | H+ + NADH + CDP-4-dehydro-3-6-dideoxy-D-glucose -> NAD+ + CDP-abequose | cytosol | - | - | -
Abequosyl transferase | CDP-abequose + Undecaprenyl diphosphate galactose-rhamnose-mannose -> CDP + H+ + Undecaprenyl diphosphate galactose-rhamnose-mannose-abequose | cytosol | - | - | -
O-antigen Acetyl-Transferase | Acetyl-CoA + Undecaprenyl diphosphate galactose-rhamnose-mannose-abequose -> CoA + Undecaprenyl diphosphate galactose-rhamnose-mannose-abequose-acetyl | cytosol | - | - | -
Glucose-1-phosphate thymidylyltransferase | DTTP + D-Glucose 1-phosphate + H+ -> DTDPglucose + Diphosphate | cytosol | 2.7.7.24 | WP_046108730.1 or WP_083989090.1 | -
DTDPglucose 4,6-dehydratase | DTDPglucose -> DTDP-4-dehydro-6-deoxy-D-glucose + H2O | cytosol | 4.2.1.46 | WP_046107759.1 or WP_046108767.1 or WP_083988864.1 | -
DTDP-4-dehydrorhamnose 3,5-epimerase | DTDP-4-dehydro-6-deoxy-D-glucose -> DTDP-4-dehydro-6-deoxy-L-mannose | cytosol | 5.1.3.13 | WP_046108768.1 | -
DTDP-4-dehydrorhamnose reductase | DTDP-4-dehydro-6-deoxy-L-mannose + H+ + NADPH -> DTDP-L-rhamnose + NADP+ | cytosol | 1.1.1.133 | WP_046108731.1 | -
Rhamnosyl transferase | DTDP-L-rhamnose + Undecaprenyl diphosphate galactose -> DTDP + H+ + Undecaprenyl diphosphate galactose-rhamnose | cytosol | - | - | -
Mannosyl transferase | GDP-D-mannose + Undecaprenyl diphosphate galactose-rhamnose -> GDP + H+ + Undecaprenyl diphosphate galactose-rhamnose-mannose | cytosol | - | - | -
UTP-glucose-1-phosphate uridylyltransferase (irreversible) | D-Glucose 1-phosphate + H+ + UTP -> Diphosphate + UDPglucose | cytosol | 2.7.7.9 | WP_046107428.1 or WP_046108313.1 | -
UDPglucose 6-dehydrogenase | H2O + 2 NAD+ + UDPglucose -> 3 H+ + 2 NADH + UDP-D-glucuronate | cytosol | 1.1.1.22 | WP_046109417.1 | -
Glutamine-fructose-6-phosphate transaminase | D-Fructose 6-phosphate + L-Glutamine -> D-Glucosamine 6-phosphate + L-Glutamate | cytosol | 2.6.1.16 | WP_046106640.1 or WP_046107564.1 | -
Phosphoglucosamine mutase | D-Glucosamine 1-phosphate <-> D-Glucosamine 6-phosphate | cytosol | 5.4.2.10 | WP_046110617.1 | -
Murein D,D-carboxypeptidase (murein5px4p) (periplasm) | H2O + Two disacharide linked murein units, pentapeptide crosslinked tetrapeptide (A2pm->D-ala) (middle of chain) -> D-Alanine + Two disacharide linked murein units, tetrapeptide corsslinked tetrapeptide (A2pm->D-ala) (middle of chain) | extracellular space | 3.4.16.4 | WP_046109259.1 | -
Murein D,D-carboxypeptidase (murein5px4px4p) (periplasm) | H2O + Three disacharide linked murein units (pentapeptide crosslinked tetrapeptide (A2pm->D-ala) tetrapeptide corsslinked tetrapeptide (A2pm->D-ala)) (middle of chain) -> D-Alanine + Three disacharide linked murein units (tetrapeptide crosslinked tetrapeptide (A2pm->D-ala) & tetrapeptide corsslinked tetrapeptide (A2pm->D-ala)) (middle of chain) | extracellular space | 3.4.16.4 | WP_046109259.1 | -
Murein D,D-carboxypeptidase (murein5p5p) (periplasm) | H2O + Two linked disacharide pentapeptide murein units (uncrosslinked, middle of chain) -> D-Alanine + Two linked disacharide pentapeptide and tetrapeptide murein units (uncrosslinked, middle of chain) | extracellular space | 3.4.16.4 | WP_046109259.1 | -
Murein D,D-carboxypeptidase (murein5p4p) (periplasm) | H2O + Two linked disacharide pentapeptide and tetrapeptide murein units (uncrosslinked, middle of chain) -> D-Alanine + Two linked disacharide tetrapeptide murein units (uncrosslinked, middle of chain) | extracellular space | 3.4.16.4 | WP_046109259.1 | -
Murein D,D-carboxypeptidase (murein5p3p) (periplasm) | H2O + Two linked disacharide pentapeptide and tripeptide murein units (uncrosslinked, middle of chain) -> D-Alanine + Two linked disacharide tetrapeptide and tripeptide murein units (uncrosslinked, middle of chain) | extracellular space | 3.4.16.4 | WP_046109259.1 | -
Myo-inositol 1-phosphatase | H2O + 1D-myo-Inositol 1-phosphate -> Myo-Inositol + Phosphate | cytosol | 3.1.3.25 | WP_046109919.1 or WP_046110011.1 or WP_046110642.1 or WP_083988866.1 | -
Undecaprenyl-diphosphatase | H2O + Undecaprenyl diphosphate -> H+ + Phosphate + Undecaprenyl phosphate | cytosol | - | WP_046108969.1 or WP_083988739.1 | -
Undecaprenol-phosphate galactosephosphotransferase | 2 H+ + Undecaprenyl phosphate + UDPgalactose -> UMP + Undecaprenyl diphosphate galactose | cytosol | - | - | -
GDP-mannose phyrophosphatase | GDP-D-mannose + H2O -> GMP + 2 H+ + D-Mannose 1-phosphate | cytosol | 3.6.1.21 | WP_046110543.1 | -
Mannose-1-phosphate guanylyltransferase (GDP) | GDP + H+ + D-Mannose 1-phosphate -> GDP-D-mannose + Phosphate | cytosol | 2.7.7.22 | WP_046110447.1 | -

Genes: WP_046109060.1, WP_046110502.1, WP_046106579.1, WP_046106913.1, WP_046108223.1, WP_046109404.1, WP_046109689.1, WP_046106922.1, WP_046109191.1, WP_046110501.1, WP_046107400.1, WP_046109746.1, WP_046106790.1, WP_046107563.1, WP_046108730.1, WP_083989090.1, WP_046107428.1, WP_046108313.1, WP_046110543.1, WP_046106640.1, WP_046107564.1, WP_046110447.1, WP_046109259.1, WP_046109919.1, WP_046110011.1, WP_046110642.1, WP_083988866.1, WP_046107406.1, WP_046110071.1, WP_046110617.1, WP_046108768.1, WP_046108731.1, WP_046107759.1, WP_046108767.1, WP_083988864.1, WP_046107408.1, WP_046110741.1, WP_046107403.1, WP_052731655.1, WP_046107402.1, WP_046107401.1, WP_046108969.1, WP_083988739.1, WP_046109417.1, WP_046107407.1

Subsystem: Cell Envelope Biosynthesis